Coenzyme metabolism > tetrapyrrol biosynthesis > heme biosynthesis and modification
Micromonas commoda, MapMan bin assignment (PLAZA 5.0)

Identifier: 7.12.5
Parent bin: Coenzyme metabolism > tetrapyrrol biosynthesis
Child terms with annotated genes: Coenzyme metabolism > tetrapyrrol biosynthesis > heme biosynthesis and modification > ferrochelatase (1); Coenzyme metabolism > tetrapyrrol biosynthesis > heme biosynthesis and modification > heme oxygenase (1)

Coenzyme metabolism > tetrapyrrol biosynthesis > heme biosynthesis and modification > ferrochelatase (1):
MCO02G230

Coenzyme metabolism > tetrapyrrol biosynthesis > heme biosynthesis and modification > heme oxygenase (1):
- MCO09G164
